Organism: Halococcus thailandensis JCM 13552. Proteins placed by automatic annotation (unreviewed entries).

Sub-pathway: biotin from 7,8-diaminononanoate
Step 1 of 2: dethiobiotin synthase (EC 6.3.3.3). Genes: bioD (C451_05865, M0NEC5)
  (7R,8S)-7,8-diammoniononanoate + CO2 + ATP = (4R,5S)-dethiobiotin + ADP + phosphate + 3 H(+) [RHEA:15805]
Step 2 of 2: biotin synthase (EC 2.8.1.6). Genes: bioB (C451_05850, M0NAN3)
  (4R,5S)-dethiobiotin + (sulfur carrier)-SH + 2 reduced [2Fe-2S]-[ferredoxin] + 2 S-adenosyl-L-methionine = (sulfur carrier)-H + biotin + 2 5'-deoxyadenosine + 2 L-methionine + 2 oxidized [2Fe-2S]-[ferredoxin] [RHEA:22060]

Not placed at a step:
Member: 8-amino-7-oxononanoate carboxylating dehydrogenase (EC 2.6.1.121). Genes: bioU (C451_05855, M0NBS9)
  N(6)-[(2S,3R)-2-amino-8-carboxyoctan-3-yl]-L-lysyl-[protein] + CO2 + NAD(+) + H2O = (7R,8S)-8-amino-7-(carboxyamino)nonanoate + (S)-2-amino-6-oxohexanoyl-[protein] + NADH + 3 H(+) [RHEA:63676]
  (8S)-8-amino-7-oxononanoate + L-lysyl-[protein] + CO2 = (7R,8S)-8-amino-7-(carboxyamino)nonanoate + (S)-2-amino-6-oxohexanoyl-[protein] + 2 H(+) [RHEA:63660]
  N(6)-[(2S,3R)-2-amino-8-carboxyoctan-3-yl]-L-lysyl-[protein] + CO2 + NADP(+) + H2O = (7R,8S)-8-amino-7-(carboxyamino)nonanoate + (S)-2-amino-6-oxohexanoyl-[protein] + NADPH + 3 H(+) [RHEA:63668]
  (8S)-8-amino-7-oxononanoate + L-lysyl-[protein] + NADH + H(+) = N(6)-[(2S,3R)-2-amino-8-carboxyoctan-3-yl]-L-lysyl-[protein] + NAD(+) + H2O [RHEA:63672]
  (8S)-8-amino-7-oxononanoate + L-lysyl-[protein] + NADPH + H(+) = N(6)-[(2S,3R)-2-amino-8-carboxyoctan-3-yl]-L-lysyl-[protein] + NADP(+) + H2O [RHEA:63664]

Pathway: biotin biosynthesis (cofactor biosynthesis) in Halococcus thailandensis JCM 13552.
